Nucleotide metabolism > purines > catabolism > NSH1-NSH2 nucleoside hydrolase heterodimer > component NSH2
Coffea canephora, MapMan bin assignment (PLAZA 5.0)

Identifier: 6.1.5.3.2
Parent bin: Nucleotide metabolism > purines > catabolism > NSH1-NSH2 nucleoside hydrolase heterodimer

Genes assigned to this bin (1):
- Cc03_g15930
